RNA polymerase - Mycoplasma cottewii
KEGG pathway mcot03020
Organism: Mycoplasma cottewii (Prokaryotes > Bacteria > Mycoplasmatota > Mycoplasma)
Derived from the reference map by orthology, which does not show that the pathway is active here.
Class: Genetic Information Processing > Transcription

## Genes
- NX779_00580: DNA-directed RNA polymerase subunit beta [K03043; EC 2.7.7.6]
- rpoC (NX779_00585): DNA-directed RNA polymerase subunit beta' [K03046; EC 2.7.7.6]
- NX779_03840: DNA-directed RNA polymerase subunit alpha [K03040; EC 2.7.7.6]
- rpoE (NX779_04290): DNA-directed RNA polymerase subunit delta [K03048]
